Peroxisome - Kaistia sp. 32K
KEGG pathway kai04146
Organism: Kaistia sp. 32K (Prokaryotes > Bacteria > Alphaproteobacteria > Kaistia)
Genes are placed on KEGG's reference pathway by orthology. The organism may not use every step.
Class: Cellular Processes > Transport and catabolism

Peroxisomes are essential organelles that play a key role in redox signalling and lipid homeostasis. They contribute to many crucial metabolic processes such as fatty acid oxidation, biosynthesis of ether lipids and free radical detoxification. The biogenesis of peroxisomes starts with the early peroxins PEX3, PEX16 and PEX19 and proceeds via several steps. The import of membrane proteins into peroxisomes needs PEX19 for recognition, targeting and insertion via docking at PEX3. Matrix proteins in the cytosol are recognized by peroxisomal targeting signals (PTS) and transported to the docking complex at the peroxisomal membrane. Peroxisomes' deficiencies lead to severe and often fatal inherited peroxisomal disorders (PD). PDs are usually classified in two groups. The first group is disorders of peroxisome biogenesis which include Zellweger syndrome, and the second group is single peroxisomal enzyme deficiencies.

[Genes]
* K32_48070: NADH pyrophosphatase [K03426; EC 3.6.1.22]
* icdA (K32_29450): isocitrate dehydrogenase [NADP] [K00031; EC 1.1.1.42]
* K32_30880: catalase [K03781; EC 1.11.1.6]
* K32_13750: superoxide dismutase [K04564; EC 1.15.1.1]
* K32_25540: superoxide dismutase [K04564; EC 1.15.1.1]
